Organism: Marchantia polymorpha
Source: MpolymorphaCyc enzyme list, placed on PMN pathways by enzyme name (computationally predicted pathway/genome database)

Reaction steps:
1. L-serine + acetyl-CoA => O-acetyl-L-serine + coenzyme A (EC 2.3.1.30)
   enzyme: serine acetyltransferase, encoded by Mapoly0076s0098, Mapoly0010s0095, Mapoly0029s0059
2. O-acetyl-L-serine + hydrogen selenide => L-selenocysteine + acetate + H+ (EC 2.5.1.47)
   no enzyme is linked to this step in the database
3. L-selenocysteine + O-phospho-L-homoserine => phosphate + L-selenocystathionine (EC 2.5.1)
   no enzyme is linked to this step in the database
4. L-selenocystathionine + H2O => seleno-L-homocysteine + pyruvate + ammonium (EC 4.4.1.13)
   no enzyme is linked to this step in the database
5. seleno-L-homocysteine + 5-methyltetrahydropteroyl tri-L-glutamate => L-selenomethionine + tetrahydropteroyl tri-L-glutamate (EC 2.1.1.14)
   no enzyme is linked to this step in the database

Genes (3): Mapoly0076s0098, Mapoly0010s0095, Mapoly0029s0059

Pathway name: seleno-amino acid biosynthesis (plants)

Identifier: PWY-6936
Synonyms: Se-amino acid biosynthesis; L-selenocysteine and L-selenomethionine biosynthesis
Pathway class: Other Amino Acid Biosynthesis
Evidence in the reference record: computational

Summary (from the reference record of this pathway):
General Background Selenium is an essential micronutrient for animals and humans but has not yet been proven to be an essential micronutrient for land plants [PMID 11683552, 16307305]. There is evidence, however, of Chlamydomonas proteins that contains a selenocysteine residue suggesting that algal species might also require Se0 [PMID 17105189, 12110581]. The health requirement of Se0 for humans and animals can be met by crops and forage plants that contain selenocompounds. Helianthus annuus among the oilseed crops was shown to be a good source for this micronutrient [PMID 15012198]. In addition, there is evidence that certain seleno-compounds, including selenomethionine, have anti-carcinogenic properties [PMID 14748935]. Despite its importance as a micronutrient, higher concentrations of Se0 are toxic to humans, other animals, and plants largely because transporters and enzymes involved in sulfur and sulfo-compound metabolism can often erroneously substitute Se0 for sulfur and can misincorporate seleno-amino acids into proteins [PMID 21913064, 12753978, 16661781]. In general, plants take up both selenate and selenite from soil. A series of reduction steps converts selenate to selenide / hydrogen selenide and this is assimilated into the seleno-amino acids selenocysteine and selenomethionine [PMID 19309459]. In Se accumulator plants, these seleno-amino acids may be modified to create organic seleno-compounds for storage. Seasonal weeds like Silene gallica and Avena sterilis ludoviciana along with perennial weeds like Cirsium arvense employ this strategy and accumulate high amounts of Se0 [PMID 19800657]. Se accumulation can help to protect plants against attacks by prairie dogs, insects, and fungi (see refs in [PMID 21628258]). Other plants, like Arabidopsis thaliana col generate seleno-compounds as well, but rather than storing them, they transform them into less toxic volatile compounds such as dimethyl selenide (DMSe) that can then be released from the plants [PMID 10759525]. This process is also called phytovolatilization [PMID 19656903]. While these strategies directly benefit the plants that employ them, they can also be put to use for the phytoremediation of seleniferous soils that contain dangerously high amounts of Se0. Numerous insights into endogenous seleno-compound metabolism in plants have been gained through efforts to engineer plants that show improved selenium phytoremediation abilities [PMID 15005814, 19800657, 19893365, 17445958, 10759525]. About this pathway Selenocysteine formation likely parallels the cysteine biosynthetic pathway in plants, and may use many of the same enzymes.The first step in cysteine biosynthesis involes a serine acetyltransferase (SAT). While there is definite evidence of enzymes capable of producing O-acetyl-L-serine in Arabidopsis and many other plant species, these enzymes have not yet been explicitly linked to selenium metabolism in planta. In fact, when SAT activity is compared across different Astragalus species that accumulate vastly different levels of selenium, no correlation is detected [PMID 15941393]. Selenocysteine formation is likely to be catalyzed by O-acetyl-L-serine (thiol) lyase (OAS-TL) enzymes and selenocysteine production in the presence of O-acteyl-serine has been measured in a number of plants including including Pisum sativum (pea), clover, and several Astralagus species. This activity could be competitively inhibited by sulfur, and conversely, cysteine biosynthesis could be competetively inhibited by selenium, arguing that these reactions are catalyzed by the same enzymes. Direct evidence for OAS-TL-based production of selenocysteine has only been demonstrated in the bacteria Paracoccus denitrificans to date [PMID 14692], but it is likely that plant OAS-TLs catalyze this reaction, too. L-selenocystathionine production probably depends on the activity of the cystathionine synthase enzymes that play a comparable role in sulfate metabolism. Over-expression of an Arabidopsis CGS1 enzyme in Brassica juncea appears to increase flux through this pathway and leads to higher levels of volatile selenium compound production [PMID 14618405]. Evidence for activity of the next enzyme in the pathway, β-(seleno)cystathionine lyase can be detected in plant extracts from several species including selenium non-accumulators, such as spinach (see L-cystathione β-lyase / β L-selenocystathionase ), pea and Se accumulators, such as Astragalus bisulcatus. As seen for many other enzymes in this pathway, it is active with both the sulfur and selenium analogs. The final step toward selenomethionine biosynthesis could be catalyzed by at least three different types of enzymes if the proteins involved in methionine biosynthesis II also participate in selenomethionine (Se-Met) metabolism. For instance, E.coli has both cobalamin-dependent (2.1.1.13) and cobalamin-independent enzymes (2.1.1.14) that can catalyze the formation of Se-Met [PMID 11078203]. No cobalamin-independent candidates have been found in Arabidopsis. On the other hand, it does have three cobalamin-independent methionine synthases (see 2.1.14) which could also potentially accept selenohomocysteine, but their role in seleno-amino acid biosynthesis has not yet been tested [PMID 15024005]. These seleno-amino acids can be misincorporated during protein synthesis. To prevent this, selenium accumulating or hyperaccumulating plants typically transform them into non-coding seleno-amino acids, such as Se-methylselenocysteine or other related compounds. Non-accumulating plants employ a different strategy and further metabolize these seleno-amino acids into the production of volatile compounds that can be released into the atmosphere [PMID 16307305].
